Glycolysis in Clostridium isatidis

Class: Carbohydrate degradation. Proteins placed by automatic annotation (unreviewed entries).

Sub-pathway: D-glyceraldehyde 3-phosphate and glycerone phosphate from D-glucose
Step 2 of 4: glucose-6-phosphate isomerase (EC 5.3.1.9). Genes: pgi (BEN51_02170, A0A343J9X4)
  alpha-D-glucose 6-phosphate = beta-D-fructose 6-phosphate [RHEA:11816]
Step 3 of 4: diphosphate--fructose-6-phosphate 1-phosphotransferase (EC 2.7.1.90). Genes: pfp (BEN51_06595, A0A343JCA3)
  beta-D-fructose 6-phosphate + diphosphate = beta-D-fructose 1,6-bisphosphate + phosphate + H(+) [RHEA:13613]
Step 3 of 4: 6-phosphofructokinase (EC 2.7.1.11). Genes: pfkA (BEN51_03205, A0A343JAG1), pfkA (BEN51_12495, A0A343JFD4)
  beta-D-fructose 6-phosphate + ATP = beta-D-fructose 1,6-bisphosphate + ADP + H(+) [RHEA:16109]

Sub-pathway: D-glyceraldehyde 3-phosphate from glycerone phosphate
Step 1 of 1: triose-phosphate isomerase (EC 5.3.1.1). Genes: tpiA (BEN51_07875, A0A343JCY9)
  D-glyceraldehyde 3-phosphate = dihydroxyacetone phosphate [RHEA:18585]

Sub-pathway: pyruvate from D-glyceraldehyde 3-phosphate
Step 2 of 5: phosphoglycerate kinase (EC 2.7.2.3). Genes: pgk (BEN51_07880, A0A343JCZ0)
  (2R)-3-phosphoglycerate + ATP = (2R)-3-phospho-glyceroyl phosphate + ADP [RHEA:14801]
Step 3 of 5: phosphoglycerate mutase (2,3-diphosphoglycerate-dependent) (EC 5.4.2.11); phosphoglycerate mutase (2,3-diphosphoglycerate-independent) (EC 5.4.2.12). Genes: gpmI (BEN51_07870, A0A343JCY8)
  (2R)-2-phosphoglycerate = (2R)-3-phosphoglycerate [RHEA:15901]
Step 4 of 5: phosphopyruvate hydratase (EC 4.2.1.11). Genes: eno (BEN51_07835, A0A343JCY1)
  (2R)-2-phosphoglycerate = phosphoenolpyruvate + H2O [RHEA:10164]
Step 5 of 5: pyruvate kinase (EC 2.7.1.40). Genes: BEN51_03070 (A0A343JAD7), BEN51_11100 (A0A343JEQ4), BEN51_12490 (A0A343JFD3)
  pyruvate + ATP = phosphoenolpyruvate + ADP + H(+) [RHEA:18157]
